Biosynthesis of various antibiotics - Uruburuella testudinis
KEGG pathway ute00998
Organism: Uruburuella testudinis (Prokaryotes > Bacteria > Betaproteobacteria > Uruburuella)
The steps and any description are KEGG's general ones. This genome's genes are matched to them by orthology.
Only part of this genome's gene assignments is listed here.
Class: Metabolism > Biosynthesis of other secondary metabolites

Reactions:
Anthraniloyl-CoA => 2-Methylquinolin-4-ol. Anthraniloyl-CoA + 2 Malonyl-CoA <=> 2-Methylquinolin-4-ol + 3 CO2 + 3 CoA (R12049, EC 2.3.1.-). Catalysed by acyl carrier protein: acpP (LVJ83_11280).
